MapMan bin: Cell wall organisation > cutin and suberin > cuticular lipid formation > alkane-forming pathway > CER1-CER3 alkane-forming complex
Species: Brassica oleracea
Database: MapMan bin assignment (PLAZA 5.0)
Identifier: 21.9.1.7.1
Parent bin: Cell wall organisation > cutin and suberin > cuticular lipid formation > alkane-forming pathway
Child terms with annotated genes: Cell wall organisation > cutin and suberin > cuticular lipid formation > alkane-forming pathway > CER1-CER3 alkane-forming complex > aldehyde decarbonylase component CER1 (5); Cell wall organisation > cutin and suberin > cuticular lipid formation > alkane-forming pathway > CER1-CER3 alkane-forming complex > aldehyde-generating component CER3 (4); Cell wall organisation > cutin and suberin > cuticular lipid formation > alkane-forming pathway > CER1-CER3 alkane-forming complex > electron supply module (14)

Cell wall organisation > cutin and suberin > cuticular lipid formation > alkane-forming pathway > CER1-CER3 alkane-forming complex > aldehyde decarbonylase component CER1 (5):
- BolC4t28119H
- BolC4t22622H
- BolC4t28118H
- BolC3t14844H
- BolC8t52930H

Cell wall organisation > cutin and suberin > cuticular lipid formation > alkane-forming pathway > CER1-CER3 alkane-forming complex > aldehyde-generating component CER3 (4):
- BolC9t57821H
- BolC3t13918H
- BolC2t07503H
- BolC3t13917H

Cell wall organisation > cutin and suberin > cuticular lipid formation > alkane-forming pathway > CER1-CER3 alkane-forming complex > electron supply module (14):
BolC2t06841H BolC2t07952H BolC3t13476H BolC3t14172H BolC3t14515H BolC4t21783H BolC4t23248H BolC4t27705H BolC4t28718H BolC5t31195H BolC7t44461H BolC9t53422H BolC9t57231H BolC9t58779H
